Organism: Solanum lycopersicum

Receptors in cell-cell communication lists:
- K4B3K8: listed by PlantPhoneDB; from orthologs
- K4B7J8: listed by PlantPhoneDB; from orthologs
- K4B7X9: listed by PlantPhoneDB; from orthologs
- K4BCG2: listed by PlantPhoneDB; from orthologs
- K4BL73: listed by PlantPhoneDB; from orthologs
- K4BX68: listed by PlantPhoneDB; from orthologs
- K4BX69: listed by PlantPhoneDB; from orthologs
- K4BX70: listed by PlantPhoneDB; from orthologs
- K4BX72: listed by PlantPhoneDB; from orthologs
- K4BX73: listed by PlantPhoneDB; from orthologs
- K4CRE6: listed by PlantPhoneDB; from orthologs
- K4CRU7: listed by PlantPhoneDB; from orthologs
- K4CRU8: listed by PlantPhoneDB; from orthologs
- K4CRU9: listed by PlantPhoneDB; from orthologs
- K4CRV0: listed by PlantPhoneDB; from orthologs
- K4CRZ6: listed by PlantPhoneDB; from orthologs
- K4CXL8: listed by PlantPhoneDB; from orthologs
- K4D103: listed by PlantPhoneDB; from orthologs
- K4D1Z5: listed by PlantPhoneDB; from orthologs
- K4DAS1: listed by PlantPhoneDB; from orthologs
- K4DAZ7: listed by PlantPhoneDB; from orthologs
- MRLK1: listed by PlantPhoneDB; from orthologs
- MRLK3: listed by PlantPhoneDB; from orthologs
- MRLK4: listed by PlantPhoneDB; from orthologs

Ligand: HSC80
Protein name: Heat shock cognate protein 80